Pathway: Novobiocin biosynthesis - Virgibacillus salidurans
KEGG pathway vik00401
Organism: Virgibacillus salidurans (Prokaryotes > Bacteria > Bacilli > Virgibacillus)
Projected from a reference pathway through KEGG orthologs, so not all of it need apply to this organism.
Class: Metabolism > Biosynthesis of other secondary metabolites

Reactions:
L-Tyrosine <=> 3-(4-Hydroxyphenyl)pyruvate. L-Tyrosine + 2-Oxoglutarate <=> 3-(4-Hydroxyphenyl)pyruvate + L-Glutamate (R00734, EC 2.6.1.1, 2.6.1.9). Catalysed by aspartate aminotransferase: KFZ58_09585; histidinol-phosphate aminotransferase: KFZ58_02960, hisC (KFZ58_09685).
Prephenate => 3-(4-Hydroxyphenyl)pyruvate. Prephenate + NAD+ <=> 3-(4-Hydroxyphenyl)pyruvate + CO2 + NADH + H+ (R01728, EC 1.3.1.12). Catalysed by prephenate dehydrogenase: KFZ58_09680.
